# Arginine and proline metabolism - Cobetia marina
KEGG pathway cmai00330
Organism: Cobetia marina (Prokaryotes > Bacteria > other Gammaproteobacteria > Cobetia)
Projected from a reference pathway through KEGG orthologs, so not all of it need apply to this organism.
Class: Metabolism > Amino acid metabolism

Arginine succinyltransferase pathway, arginine => glutamate (module M00879, complete in this genome):
Step 1: L-Arginine => N2-Succinyl-L-arginine. Succinyl-CoA + L-Arginine <=> CoA + N2-Succinyl-L-arginine (R00832, EC 2.3.1.109). Catalysed by arginine N-succinyltransferase: BFX80_02900, BFX80_02905.
Step 2: N2-Succinyl-L-arginine => N2-Succinyl-L-ornithine. N2-Succinyl-L-arginine + 2 H2O <=> N2-Succinyl-L-ornithine + CO2 + 2 Ammonia (R04189, EC 3.5.3.23). Catalysed by succinylarginine dihydrolase: BFX80_02915.
Step 3: N2-Succinyl-L-ornithine => N-Succinyl-L-glutamate 5-semialdehyde. N2-Succinyl-L-ornithine + 2-Oxoglutarate <=> N-Succinyl-L-glutamate 5-semialdehyde + L-Glutamate (R04217, EC 2.6.1.81). Catalysed by succinylornithine aminotransferase: BFX80_02895.
Step 4: N-Succinyl-L-glutamate 5-semialdehyde => N-Succinyl-L-glutamate. N-Succinyl-L-glutamate 5-semialdehyde + NAD+ + H2O <=> N-Succinyl-L-glutamate + NADH + H+ (R05049, EC 1.2.1.71). Catalysed by succinylglutamic semialdehyde dehydrogenase: BFX80_02910.
Step 5: N-Succinyl-L-glutamate => L-Glutamate. N-Succinyl-L-glutamate + H2O <=> L-Glutamate + Succinate (R00411, EC 3.5.1.96). Catalysed by succinylglutamate desuccinylase: BFX80_02990.

Proline biosynthesis, glutamate => proline (module M00015, complete in this genome):
Step 1: L-Glutamate => L-Glutamyl 5-phosphate. ATP + L-Glutamate <=> ADP + L-Glutamyl 5-phosphate (R00239, EC 2.7.2.11). Catalysed by glutamate 5-kinase: BFX80_00880.
Step 2: L-Glutamyl 5-phosphate => L-Glutamate 5-semialdehyde. L-Glutamate 5-semialdehyde + Orthophosphate + NADP+ <=> L-Glutamyl 5-phosphate + NADPH + H+ (R03313, EC 1.2.1.41). Catalysed by glutamate-5-semialdehyde dehydrogenase: BFX80_13030.
Step 3: L-Glutamate 5-semialdehyde <=> (S)-1-Pyrroline-5-carboxylate. L-Glutamate 5-semialdehyde <=> (S)-1-Pyrroline-5-carboxylate + H2O (R03314). Non-enzymatic.
Step 4: (S)-1-Pyrroline-5-carboxylate <=> L-Proline. L-Proline + NADP+ <=> (S)-1-Pyrroline-5-carboxylate + NADPH + H+ (R01251, EC 1.5.1.2). Catalysed by pyrroline-5-carboxylate reductase: BFX80_16325, BFX80_13245.

Proline degradation, proline => glutamate (module M00970, complete in this genome):
Step 1: L-Proline => (S)-1-Pyrroline-5-carboxylate. L-Proline + Quinone <=> (S)-1-Pyrroline-5-carboxylate + Hydroquinone (R01253, EC 1.5.5.2). Catalysed by RHH-type transcriptional regulator, proline utilization regulon repressor / proline dehydrogenase / delta 1-pyrroline-5-carboxylate dehydrogenase: BFX80_11630.
Step 2: (S)-1-Pyrroline-5-carboxylate <=> L-Glutamate 5-semialdehyde. L-Glutamate 5-semialdehyde <=> (S)-1-Pyrroline-5-carboxylate + H2O (R03314). Non-enzymatic.
Step 3: L-Glutamate 5-semialdehyde => L-Glutamate. L-Glutamate 5-semialdehyde + NADP+ + H2O <=> L-Glutamate + NADPH + H+ (R13148, EC 1.2.1.88). Catalysed by RHH-type transcriptional regulator, proline utilization regulon repressor / proline dehydrogenase / delta 1-pyrroline-5-carboxylate dehydrogenase: BFX80_11630.

GABA biosynthesis, prokaryotes, putrescine => GABA (module M00136, partly present):
Step 1: Putrescine => gamma-L-Glutamylputrescine. Reaction R07414. No gene is listed for this step.
Step 2: gamma-L-Glutamylputrescine => gamma-Glutamyl-gamma-aminobutyraldehyde. gamma-L-Glutamylputrescine + H2O + Oxygen <=> gamma-Glutamyl-gamma-aminobutyraldehyde + Ammonia + Hydrogen peroxide (R07415, EC 1.4.3.-). Catalysed by gamma-glutamylputrescine oxidase: BFX80_13815, BFX80_13845.
Step 3: gamma-Glutamyl-gamma-aminobutyraldehyde => 4-(L-gamma-Glutamylamino)butanoate. gamma-Glutamyl-gamma-aminobutyraldehyde + NAD+ + H2O <=> 4-(L-gamma-Glutamylamino)butanoate + NADH + H+ (R07417, EC 1.2.1.99). Catalysed by 4-(gamma-glutamylamino)butanal dehydrogenase: BFX80_08265. Alternatively: gamma-Glutamyl-gamma-aminobutyraldehyde + NADP+ + H2O <=> 4-(L-gamma-Glutamylamino)butanoate + NADPH + H+ (R07418, EC 1.2.1.99). Catalysed by 4-(gamma-glutamylamino)butanal dehydrogenase: BFX80_08265.
Step 4: 4-(L-gamma-Glutamylamino)butanoate => 4-Aminobutanoate. Reaction R07419. No gene is listed for this step.

Polyamine biosynthesis, arginine => agmatine => putrescine => spermidine (module M00133, partly present):
Step 1: L-Arginine => Agmatine. L-Arginine <=> Agmatine + CO2 (R00566, EC 4.1.1.19). Catalysed by arginine decarboxylase: BFX80_16125.
Step 2: Agmatine => Putrescine. Reaction R01157. No gene is listed for this step.
Step 3: New starting compound: S-Adenosyl-L-methionine => S-Adenosylmethioninamine. S-Adenosyl-L-methionine + H+ <=> S-Adenosylmethioninamine + CO2 (R00178, EC 4.1.1.50). Catalysed by S-adenosylmethionine decarboxylase: BFX80_02130.
Step 4: S-Adenosylmethioninamine + Putrescine => Spermidine. Reaction R01920. No gene is listed for this step.

Further reactions:
* N4-Acetylaminobutanal => 4-Acetamidobutanoate. N4-Acetylaminobutanal + NAD+ + H2O <=> 4-Acetamidobutanoate + NADH + H+ (R05050, EC 1.2.1.3). Catalysed by aldehyde dehydrogenase (NAD+): BFX80_09920, BFX80_10625, BFX80_06960.
* (S)-1-Pyrroline-5-carboxylate <=> L-Proline. L-Proline + NAD+ <=> (S)-1-Pyrroline-5-carboxylate + NADH + H+ (R01248, EC 1.5.1.2). Catalysed by pyrroline-5-carboxylate reductase: BFX80_16325, BFX80_13245.
* 4-Guanidinobutanamide => 4-Guanidinobutanoate. 4-Guanidinobutanamide + H2O <=> 4-Guanidinobutanoate + Ammonia (R03180, EC 3.5.1.4). Catalysed by amidase: BFX80_09535.
* 4-Guanidinobutanoate <=> 4-Aminobutanoate. 4-Guanidinobutanoate + H2O <=> 4-Aminobutanoate + Urea (R01990, EC 3.5.3.7). Catalysed by guanidinobutyrase: BFX80_08200.
* L-Arginine => 5-Guanidino-2-oxopentanoate. L-Arginine + Pyruvate <=> 5-Guanidino-2-oxopentanoate + L-Alanine (R08197, EC 2.6.1.84). Catalysed by arginine:pyruvate transaminase: BFX80_10085.
* 4-Guanidinobutanal => 4-Guanidinobutanoate. 4-Guanidinobutanal + NAD+ + H2O <=> 4-Guanidinobutanoate + NADH + H+ (R03177, EC 1.2.1.54). Catalysed by 4-guanidinobutyraldehyde dehydrogenase / NAD-dependent aldehyde dehydrogenase: BFX80_13800.
* N-Carbamoylputrescine => Putrescine. N-Carbamoylputrescine + H2O <=> Putrescine + CO2 + Ammonia (R01152, EC 3.5.1.53). Catalysed by N-carbamoylputrescine amidase: BFX80_12810.
* 4-Aminobutyraldehyde => 4-Aminobutanoate. 4-Aminobutyraldehyde + NADP+ + H2O <=> 4-Aminobutanoate + NADPH + H+ (R01986, EC 1.2.1.3). Catalysed by aldehyde dehydrogenase (NAD+): BFX80_09920, BFX80_10625, BFX80_06960.
* 4-Aminobutyraldehyde => 4-Aminobutanoate. 4-Aminobutyraldehyde + NAD+ + H2O <=> 4-Aminobutanoate + NADH + H+ (R02549, EC 1.2.1.3, 1.2.1.-). Catalysed by aldehyde dehydrogenase (NAD+): BFX80_09920, BFX80_10625, BFX80_06960; 4-guanidinobutyraldehyde dehydrogenase / NAD-dependent aldehyde dehydrogenase: BFX80_13800.
* Creatinine => N-Methylhydantoin. Creatinine + H2O <=> N-Methylhydantoin + Ammonia (R02922, EC 3.5.4.21). Catalysed by cytosine/creatinine deaminase: BFX80_12300.
* L-Glutamate 5-semialdehyde => L-Glutamate. L-Glutamate 5-semialdehyde + NAD+ + H2O <=> L-Glutamate + NADH + H+ (R00245, EC 1.2.1.88). Catalysed by RHH-type transcriptional regulator, proline utilization regulon repressor / proline dehydrogenase / delta 1-pyrroline-5-carboxylate dehydrogenase: BFX80_11630.
* (S)-1-Pyrroline-5-carboxylate => L-Glutamate. (S)-1-Pyrroline-5-carboxylate + NAD+ + 2 H2O <=> L-Glutamate + NADH + H+ (R00707, EC 1.2.1.88). Catalysed by RHH-type transcriptional regulator, proline utilization regulon repressor / proline dehydrogenase / delta 1-pyrroline-5-carboxylate dehydrogenase: BFX80_11630.
* L-1-Pyrroline-3-hydroxy-5-carboxylate => Hydroxyproline. Hydroxyproline + NAD+ <=> L-1-Pyrroline-3-hydroxy-5-carboxylate + NADH + H+ (R03291, EC 1.5.1.2). Catalysed by pyrroline-5-carboxylate reductase: BFX80_16325, BFX80_13245.
* L-1-Pyrroline-3-hydroxy-5-carboxylate => Hydroxyproline. Hydroxyproline + NADP+ <=> L-1-Pyrroline-3-hydroxy-5-carboxylate + NADPH + H+ (R03293, EC 1.5.1.2). Catalysed by pyrroline-5-carboxylate reductase: BFX80_16325, BFX80_13245.
* L-4-Hydroxyglutamate semialdehyde => L-erythro-4-Hydroxyglutamate. L-erythro-4-Hydroxyglutamate + NADH + H+ <=> L-4-Hydroxyglutamate semialdehyde + NAD+ + H2O (R05051, EC 1.2.1.88). Catalysed by RHH-type transcriptional regulator, proline utilization regulon repressor / proline dehydrogenase / delta 1-pyrroline-5-carboxylate dehydrogenase: BFX80_11630.
* L-erythro-4-Hydroxyglutamate => (4R)-4-Hydroxy-2-oxoglutarate. L-erythro-4-Hydroxyglutamate + 2-Oxoglutarate <=> (4R)-4-Hydroxy-2-oxoglutarate + L-Glutamate (R05052, EC 2.6.1.1). Catalysed by aspartate aminotransferase: BFX80_10990; aspartate aminotransferase: BFX80_04995.
* L-1-Pyrroline-3-hydroxy-5-carboxylate => L-erythro-4-Hydroxyglutamate. L-1-Pyrroline-3-hydroxy-5-carboxylate + NAD+ + 2 H2O <=> L-erythro-4-Hydroxyglutamate + NADH + H+ (R04444, EC 1.2.1.88). Catalysed by RHH-type transcriptional regulator, proline utilization regulon repressor / proline dehydrogenase / delta 1-pyrroline-5-carboxylate dehydrogenase: BFX80_11630.
* L-1-Pyrroline-3-hydroxy-5-carboxylate => L-erythro-4-Hydroxyglutamate. L-1-Pyrroline-3-hydroxy-5-carboxylate + NADP+ + 2 H2O <=> L-erythro-4-Hydroxyglutamate + NADPH + H+ (R04445, EC 1.2.1.88). Catalysed by RHH-type transcriptional regulator, proline utilization regulon repressor / proline dehydrogenase / delta 1-pyrroline-5-carboxylate dehydrogenase: BFX80_11630.

Modules complete in this genome:
* Proline biosynthesis, glutamate => proline (M00015)
* Arginine succinyltransferase pathway, arginine => glutamate (M00879)
* Proline degradation, proline => glutamate (M00970)
